L-proline biosynthesis I in Ascophyllum nodosum
Subsystem of 16bestgem Ascophyllum nodosum MALE, a genome-scale metabolic model of Ascophyllum nodosum. It holds 4 reactions and 4 genes.

reaction | equation | compartment | EC | gene rule | PMID
ATP:L-glutamate 5-phosphotransferase | L-glutamate + ATP → γ-L-glutamyl 5-phosphate + ADP | cytosol | - | (A_nodosum_M_contig5837_1_2) or (A_nodosum_M_contig268_19_3) | -
L-Glutamate-5-semialdehyde:NADP+ 5-oxidoreductase (phosphorylationg) | γ-L-glutamyl 5-phosphate + NADPH + H+ → L-glutamate-5-semialdehyde + phosphate + NADP+ | cytosol | - | A_nodosum_M_contig268_19_3 | -
L-glutamate 5-semialdehyde dehydratase (spontaneous) | H+ + H2O + (S)-1-pyrroline-5-carboxylate ⇌ L-glutamate-5-semialdehyde | cytosol | - | - | -
L-Proline:NAD+ 5-oxidoreductase | (S)-1-pyrroline-5-carboxylate + NAD(P)H + 2 H+ → L-proline + NAD(P)+ | cytosol | - | (A_nodosum_M_contig934_13_2) or (A_nodosum_M_contig539_19_1) | -

Genes: A_nodosum_M_contig5837_1_2, A_nodosum_M_contig268_19_3, A_nodosum_M_contig934_13_2, A_nodosum_M_contig539_19_1